A KEGG organism pathway
Organism: Aptenodytes forsteri (emperor penguin) (Eukaryotes > Animals > Birds > other Neoaves)
Derived from the reference map by orthology, which does not show that the pathway is active here.
Only part of this genome's gene assignments is listed here.

[Interactions and regulation (reference wiring, genes placed by orthology)]
- PEX1 is linked to PEX6 (relation type not given).
- PEX6 is linked to PEX26 (relation type not given).
- PEX7 is linked to PEX5/PEX5L (relation type not given).
- PEX5/PEX5L is linked to PEX14 (relation type not given).
- PEX13 is linked to PEX14 (relation type not given).

[Genes]
- IDH2 (103899827): isocitrate dehydrogenase [NADP], mitochondrial [K00031; EC 1.1.1.42]
- IDH1 (103907353): isocitrate dehydrogenase [NADP] cytoplasmic [K00031; EC 1.1.1.42]
- XDH (103904176): xanthine dehydrogenase/oxidase [K00106; EC 1.17.1.4, 1.17.3.2]
- ACOX1 (103899078): peroxisomal acyl-coenzyme A oxidase 1 [K00232; EC 1.3.3.6]
- ACOX3 (103904037): peroxisomal acyl-coenzyme A oxidase 3 [K00232; EC 1.3.3.6]
- DDO (103907061): D-aspartate oxidase isoform X1 [K00272; EC 1.4.3.1]
- DAO (103902759): D-amino-acid oxidase [K00273; EC 1.4.3.3]
- PIPOX (103898105): peroxisomal sarcosine oxidase [K00306; EC 1.5.3.1, 1.5.3.7]
- PAOX (103895502): N1-acetylpolyamine oxidase [K00308; EC 1.5.3.13]
- CRAT (103905296): carnitine O-acetyltransferase [K00624; EC 2.3.1.7]
- GNPAT (103901007): dihydroxyacetone phosphate acyltransferase [K00649; EC 2.3.1.42]
- 103895438: bile acid-CoA:amino acid N-acyltransferase [K00659; EC 2.3.1.65, 3.1.2.27, 3.1.2.2]
- AGPS (103898354): alkyldihydroxyacetonephosphate synthase [K00803; EC 2.5.1.26]
- AGXT (103903079): serine--pyruvate aminotransferase [K00830; EC 2.6.1.44, 2.6.1.45, 2.6.1.51]
- MVK (103902832): mevalonate kinase [K00869; EC 2.7.1.36]
- MLYCD (103897340): malonyl-CoA decarboxylase, mitochondrial [K01578; EC 4.1.1.9]
- HMGCL (103896385): hydroxymethylglutaryl-CoA lyase, mitochondrial [K01640; EC 4.1.3.4]
- HMGCLL1 (103899292): 3-hydroxymethyl-3-methylglutaryl-CoA lyase, cytoplasmic [K01640; EC 4.1.3.4]
- AMACR (103903885): alpha-methylacyl-CoA racemase [K01796; EC 5.1.99.4]
- ACSL4 (103895629): long-chain-fatty-acid--CoA ligase 4 isoform X1 [K01897; EC 6.2.1.3]
- ACSL3 (103896690): long-chain-fatty-acid--CoA ligase 3 [K01897; EC 6.2.1.3]
- ACSL1 (103897365): long-chain-fatty-acid--CoA ligase 1 [K01897; EC 6.2.1.3]
- ACSL5 (103897736): long-chain-fatty-acid--CoA ligase 5 isoform X1 [K01897; EC 6.2.1.3]
- ACSL6 (103904446): long-chain-fatty-acid--CoA ligase 6 isoform X2 [K01897; EC 6.2.1.3]
- NUDT13 (103895491): nucleoside diphosphate-linked moiety X motif 13 isoform X1 [K03426; EC 3.6.1.22]
- NUDT12 (103903056): peroxisomal NADH pyrophosphatase NUDT12 isoform X1 [K03426; EC 3.6.1.22]
- CAT (103905161): catalase [K03781; EC 1.11.1.6]
- SOD2 (103907801): superoxide dismutase [Mn], mitochondrial [K04564; EC 1.15.1.1]
- SOD1 (103902062): superoxide dismutase, Cu-Zn family [K04565; EC 1.15.1.1]
- ABCD2 (103906957): ATP-binding cassette, subfamily D (ALD), member 2 [K05676; EC 7.6.2.4]
- ABCD3 (103908135): ATP-binding cassette, subfamily D (ALD), member 3 [K05677; EC 7.6.2.4]
- ABCD4 (103900108): ATP-binding cassette, subfamily D (ALD), member 4 [K05678; EC 7.6.2.8]
- CROT (103895941): carnitine O-octanoyltransferase [K05940; EC 2.3.1.137]
- PEX2 (103893500): peroxin-2 [K06664; EC 2.3.2.27, 2.3.2.36]
- ACAA1 (103896189): 3-ketoacyl-CoA thiolase, peroxisomal [K07513; EC 2.3.1.16]
- EHHADH (103903731): peroxisomal bifunctional enzyme isoform X1 [K07514; EC 4.2.1.17, 1.1.1.35, 5.3.3.8]
- PECR (103895454): peroxisomal trans-2-enoyl-CoA reductase [K07753; EC 1.3.1.38]
- EPHX2 (103895525): soluble epoxide hydrolase / lipid-phosphate phosphatase [K08726; EC 3.3.2.10, 3.1.3.76]
- SLC27A2 (103896638): solute carrier family 27 (fatty acid transporter), member 2 [K08746; EC 6.2.1.-, 6.2.1.3]
- SLC27A5 (103904110): solute carrier family 27 (fatty acid transporter), member 2 [K08746; EC 6.2.1.-, 6.2.1.3]
- SCP2 (103905636): non-specific lipid-transfer protein [K08764; EC 2.3.1.176]
- ACOX2 (103903237): 3alpha,7alpha,12alpha-trihydroxy-5beta-cholestanoyl-CoA 24-hydroxylase [K10214; EC 1.17.99.3]
- HAO1 (103901612): (S)-2-hydroxy-acid oxidase [K11517; EC 1.1.3.15]
- HAO2 (103905430): (S)-2-hydroxy-acid oxidase [K11517; EC 1.1.3.15]
- ACOT8 (103899134): acyl-CoA thioesterase 8 [K11992; EC 3.1.2.27]
- HACL1 (103906681): 2-hydroxyacyl-CoA lyase [K12261; EC 4.1.2.63]
- HSD17B4 (103897966): peroxisomal multifunctional enzyme type 2 [K12405; EC 1.1.1.-, 4.2.1.107, 4.2.1.119]
- DECR2 (103898262): 2,4-dienoyl-CoA reductase [(3E)-enoyl-CoA-producing], peroxisomal [K13237; EC 1.3.1.124]
- ECI2 (103898818): enoyl-CoA delta isomerase 2, mitochondrial isoform X1 [K13239; EC 5.3.3.8]
- NOS2 (103898064): nitric oxide synthase, inducible [K13241; EC 1.14.13.39]
- PMVK (103905532): phosphomevalonate kinase [K13273; EC 2.7.4.2]
- PRDX1 (103905587): peroxiredoxin-1 [K13279; EC 1.11.1.24]
- GSTK1 (103905471): glutathione S-transferase kappa 1 [K13299; EC 2.5.1.18]
- PEX16 (103897541): peroxin-16 [K13335]
- PEX3 (103900795): peroxisomal biogenesis factor 3 [K13336]
- PEX19 (103900547): peroxin-19 [K13337]
- PEX1 (103895926): peroxisome biogenesis factor 1 [K13338; EC 3.6.4.-]
- PEX6 (103893487): peroxisome biogenesis factor 6 [K13339; EC 3.6.4.-]
- PEX26 (103898726): peroxin-26 [K13340]
- PEX7 (103900804): peroxin-7 [K13341]
- PEX5 (103905462): peroxisomal biogenesis factor 5 isoform X1 [K13342]
- PEX5L (103906189): PEX5-related protein isoform X2 [K13342]
- PEX14 (103907567): peroxisomal membrane protein PEX14 [K13343]
- PEX13 (103901633): peroxin-13 [K13344]
- PEX12 (103905326): peroxin-12 [K13345]
- PEX10 (103894773): peroxin-10 [K13346; EC 2.3.2.27]
- MPV17 (103901413): protein Mpv17 [K13348]
- PXMP4 (103902904): peroxisomal membrane protein 4 [K13350]
- PEX11A (103896665): peroxin-11A [K13351]
- PEX11G (103902941): peroxin-11C [K13353]
- SLC25A17 (103907768): solute carrier family 25 (peroxisomal adenine nucleotide transporter), member 17 [K13354]
- FAR2 (103906566): alcohol-forming fatty acyl-CoA reductase [K13356; EC 1.2.1.84]
- FAR1 (103906786): alcohol-forming fatty acyl-CoA reductase [K13356; EC 1.2.1.84]
- NUDT7 (103897318): peroxisomal coenzyme A diphosphatase NUDT7 [K17879; EC 3.6.1.77]

Name of this pathway: Peroxisome - Aptenodytes forsteri (emperor penguin)
KEGG pathway afor04146
Class: Cellular Processes > Transport and catabolism
